Organism: Dorcoceras hygrometricum. Proteins placed by automatic annotation (unreviewed entries).

Member: L-gulonolactone oxidase (EC 1.1.3.8). Genes: F511_06201 (A0A2Z7CYP6)
  L-gulono-1,4-lactone + O2 = L-ascorbate + H2O2 + H(+) [RHEA:32363]
Other members. Genes: F511_25813 (A0A2Z7BVM4)

Pathway: L-ascorbate biosynthesis (cofactor biosynthesis) in Dorcoceras hygrometricum.
